Organism: Alligator sinensis. Proteins placed by automatic annotation (unreviewed entries).

Member: purine-nucleoside phosphorylase (EC 2.4.2.1). Genes: PNP (A0A1U7STM5)
  guanosine + phosphate = alpha-D-ribose 1-phosphate + guanine [RHEA:13233]
  inosine + phosphate = alpha-D-ribose 1-phosphate + hypoxanthine [RHEA:27646]
  2'-deoxyguanosine + phosphate = 2-deoxy-alpha-D-ribose 1-phosphate + guanine [RHEA:27738]
  2'-deoxyinosine + phosphate = 2-deoxy-alpha-D-ribose 1-phosphate + hypoxanthine [RHEA:27750]
Member: purine-nucleoside phosphorylase (EC 2.4.2.1). Genes: PNP (A0A1U7SHB6), LOC102380838 (A0A1U7SHI6)
  guanosine + phosphate = alpha-D-ribose 1-phosphate + guanine [RHEA:13233]
  inosine + phosphate = alpha-D-ribose 1-phosphate + hypoxanthine [RHEA:27646]
  2'-deoxyinosine + phosphate = 2-deoxy-alpha-D-ribose 1-phosphate + hypoxanthine [RHEA:27750]
  2'-deoxyguanosine + phosphate = 2-deoxy-alpha-D-ribose 1-phosphate + guanine [RHEA:27738]
Member: purine-nucleoside phosphorylase (EC 2.4.2.1). Genes: LOC102367760 (A0A3Q0GBN2)
  inosine + phosphate = alpha-D-ribose 1-phosphate + hypoxanthine [RHEA:27646]
  guanosine + phosphate = alpha-D-ribose 1-phosphate + guanine [RHEA:13233]
  2'-deoxyguanosine + phosphate = 2-deoxy-alpha-D-ribose 1-phosphate + guanine [RHEA:27738]
  2'-deoxyinosine + phosphate = 2-deoxy-alpha-D-ribose 1-phosphate + hypoxanthine [RHEA:27750]

Pathway: purine nucleoside salvage (purine metabolism) in Alligator sinensis.
